Aromatic amino acid biosynthesis in Falsihalocynthiibacter arcticus PAMC 20958

Genome GCF_000812665.2 (Alphaproteobacteria); 17 of 23 orthologous groups present.

- AroG2, 3-deoxy-D-arabino-heptulosonate 7-phosphate (DAHP) synthase (COG3200; EC 2.5.1.54): RC74_RS16615 (WP_039003424.1, 456 aa)
- AroB, 3-dehydroquinate synthetase (COG0337; EC 4.2.3.4): RC74_RS17340 (WP_039000653.1, 374 aa)
- AroQ, 3-dehydroquinate dehydratase (COG0757; EC 4.2.1.10): RC74_RS16700 (WP_039003570.1, 148 aa)
- AroE, Shikimate 5-dehydrogenase (COG0169; EC 1.1.1.25): RC74_RS05845 (WP_039002877.1, 278 aa), RC74_RS13060 (WP_236939923.1, 300 aa)
- AroK, Shikimate kinase (COG0703; EC 2.7.1.71): RC74_RS17345 (WP_236940087.1, 169 aa)
- AroA, 5-enolpyruvylshikimate-3-phosphate synthase (COG0128; EC 2.5.1.19): RC74_RS09115 (WP_039002029.1, 424 aa)
- AroC, Chorismate synthase (COG0082; EC 4.2.3.5): RC74_RS07270 (WP_039003232.1, 366 aa)
- PheA, Chorismate mutase (COG1605; EC 5.4.99.5): RC74_RS02605 (WP_039001497.1, 108 aa), RC74_RS03835 (WP_039001660.1, 98 aa)
- PheA2, Prephenate dehydratase (COG0077; EC 4.2.1.51): RC74_RS08640 (WP_039001883.1, 279 aa)
- TyrA, Prephenate dehydrogenase (COG0287; EC 1.3.1.12): RC74_RS01275 (WP_039004413.1, 314 aa)
- TrpE, Anthranilate/para-aminobenzoate synthases component I (COG0147): RC74_RS15395 (WP_039002162.1, 503 aa)
- PabA, Anthranilate/para-aminobenzoate synthase component II (glutamine amidotransferase) (COG0512): RC74_RS15380 (WP_039002135.1, 198 aa)
- TrpD, Anthranilate phosphoribosyltransferase glycosyltransferase domain (COG0547; EC 2.4.2.18): RC74_RS15375 (WP_039002134.1, 338 aa)
- TrpF, Phosphoribosylanthranilate isomerase (COG0135; EC 5.3.1.24): RC74_RS02775 (WP_052274744.1, 232 aa)
- TrpC, Indole-3-glycerol phosphate synthase (COG0134; EC 4.1.1.48): RC74_RS15370 (WP_039002133.1, 269 aa)
- TrpA, Tryptophan synthase alpha chain (COG0159; EC 4.2.1.20): RC74_RS03180 (WP_039004012.1, 263 aa)
- TrpB, Tryptophan synthase beta chain (COG0133; EC 4.2.1.20): RC74_RS02770 (WP_039001522.1, 411 aa)
Not found in this genome: AroGA (COG2876), AroG1 (COG0722), AroD (COG0710), AroK2 (COG1685), AroH (COG4401), TrpB2 (COG1350)
